Limonene and pinene degradation in Paracoccidioides brasiliensis (strain ATCC MYA-826 / Pb01)
Subsystem of Path2Models BMID000000142134, a genome-scale metabolic model of Paracoccidioides brasiliensis (strain ATCC MYA-826 / Pb01). It holds 1 reaction and 1 gene.
The model assigns no subsystems; reactions are grouped by the KEGG pathway of their KEGG reaction, so a group may be only a fragment of its pathway. Arrows are two-way because the pipeline did not curate directions.

- H2O + perillyl aldehyde + NAD(+) ⇌ 2 H(+) + NADH(2-) + perillate in the intracellular. Aldehyde:NAD+ oxidoreductase (EC 1.2.1.3), encoded by PAAG_05249.